TRNA-queuosine biosynthesis in Pricia antarctica

Class: tRNA modification. Proteins placed by automatic annotation (unreviewed entries).

Member: tRNA-guanosine(34) preQ1 transglycosylase (EC 2.4.2.29). Genes: tgt (SAMN05421636_11112, A0A1G7I4E0)
  7-aminomethyl-7-carbaguanine + guanosine(34) in tRNA = 7-aminomethyl-7-carbaguanosine(34) in tRNA + guanine [RHEA:24104]
Member: S-adenosylmethionine:tRNA ribosyltransferase-isomerase (EC 2.4.99.17). Genes: queA (SAMN05421636_108233, A0A1G7GPP8)
  7-aminomethyl-7-carbaguanosine(34) in tRNA + S-adenosyl-L-methionine = epoxyqueuosine(34) in tRNA + adenine + L-methionine + 2 H(+) [RHEA:32155]
Member: epoxyqueuosine reductase (EC 1.17.99.6). Genes: queG (SAMN05421636_103370, A0A1G7AHH1)
  epoxyqueuosine(34) in tRNA + AH2 = queuosine(34) in tRNA + A + H2O [RHEA:32159]
